Organism: Endomicrobium proavitum. Proteins placed by automatic annotation (unreviewed entries).

Sub-pathway: L-seryl-tRNA(Sec) from L-serine and tRNA(Sec)
Step 1 of 1: serine--tRNA ligase (EC 6.1.1.11). Genes: serS (Epro_1143, A0A0G3WKY8)
  tRNA(Sec) + L-serine + ATP = L-seryl-tRNA(Sec) + AMP + diphosphate + H(+) [RHEA:42580]
  tRNA(Ser) + L-serine + ATP = L-seryl-tRNA(Ser) + AMP + diphosphate + H(+) [RHEA:12292]

Pathway: selenocysteinyl-tRNA(Sec) biosynthesis (aminoacyl-trna biosynthesis) in Endomicrobium proavitum.
